Lipoprotein biosynthesis (signal peptide cleavage) in Gracilibacillus dipsosauri

Class: Protein modification. Proteins placed by automatic annotation (unreviewed entries).

Other members. Genes: lspA (DLJ74_11010, A0A317KZT4)
